Pathway: Other glycan degradation - Syngnathus scovelli (Gulf pipefish)
KEGG pathway sscv00511
Organism: Syngnathus scovelli (Gulf pipefish) (Eukaryotes > Animals > Fishes > other Teleostei)
Genes are placed on KEGG's reference pathway by orthology. The organism may not use every step.
Class: Metabolism > Glycan biosynthesis and metabolism

[Genes]
* neu1 (125986602): sialidase-1 [K01186; EC 3.2.1.18]
* neu4 (125972644): sialidase-4 [K12357; EC 3.2.1.18]
* 125981794: sialidase-3-like [K12357; EC 3.2.1.18]
* glb1 (125969280): beta-galactosidase [K12309; EC 3.2.1.23]
* hexb (125979287): beta-hexosaminidase subunit beta isoform X1 [K12373; EC 3.2.1.52]
* hexd (125991580): hexosaminidase D isoform X1 [K14459; EC 3.2.1.52]
* man2c1 (125970977): alpha-mannosidase 2C1 [K01191; EC 3.2.1.24]
* man2b1 (125968984): lysosomal alpha-mannosidase isoform X1 [K12311; EC 3.2.1.24]
* manba (125981276): beta-mannosidase isoform X1 [K01192; EC 3.2.1.25]
* engase (125983986): cytosolic endo-beta-N-acetylglucosaminidase [K01227; EC 3.2.1.96]
* 125987233: tissue alpha-L-fucosidase-like [K01206; EC 3.2.1.51]
* fuca2 (125981026): plasma alpha-L-fucosidase [K01206; EC 3.2.1.51]
* aga (125991172): N(4)-(beta-N-acetylglucosaminyl)-L-asparaginase isoform X1 [K01444; EC 3.5.1.26]
* gba1 (125975318): lysosomal acid glucosylceramidase [K01201; EC 3.2.1.45]
* gba2 (125983719): non-lysosomal glucosylceramidase isoform X1 [K17108; EC 3.2.1.45]

[Related pathways]
* N-Glycan biosynthesis; Glycosphingolipid biosynthesis - ganglio series
